AGORA2 Staphylococcus intermedius NCTC 11048: Exchange/demand reaction
Organism: Staphylococcus intermedius NCTC 11048
168 reactions and 112 genes.

- ATP + Water => ADP + proton + hydrogenphosphate in the cytosol. Demand for ATP, Cytosolic, no gene assigned.
- => DNA replication in the cytosol. DNA replication, encoded by SINT_RS08255 and SINT_RS10215 and SINT_RS12635 and SINT_RS02260 and SINT_RS01140 and SINT_RS09625 and SINT_RS03055 and SINT_RS12025 and SINT_RS12030 and SINT_RS03800 and unknown gene and SINT_RS02340 and SINT_RS10890 and SINT_RS03050 and SINT_RS12720 and unknown gene and SINT_RS06430 and SINT_RS08690 and SINT_RS14105 and SINT_RS08695 and SINT_RS06425 and SINT_RS10210 and (SINT_RS06495 or SINT_RS11840 or SINT_RS05290).
- => Protein biosynthesis in the cytosol. Protein biosynthesis, encoded by SINT_RS04080 and SINT_RS10545 and SINT_RS04040 and SINT_RS04025 and SINT_RS12875 and SINT_RS10535 and SINT_RS12055 and SINT_RS12365 and SINT_RS05475 and (SINT_RS08415 or SINT_RS15695 or SINT_RS03150) and SINT_RS10660 and SINT_RS04100 and SINT_RS12050 and SINT_RS12820 and SINT_RS04105 and SINT_RS04005 and SINT_RS04145 and SINT_RS04150 and SINT_RS04075 and SINT_RS12435 and SINT_RS12745 and SINT_RS12525 and SINT_RS12725 and SINT_RS05460 and SINT_RS10965 and SINT_RS06825 and SINT_RS12335 and SINT_RS12945 and SINT_RS03475 and SINT_RS10450 and SINT_RS04120 and SINT_RS10480 and SINT_RS12390 and SINT_RS03995 and SINT_RS04015 and SINT_RS01130 and SINT_RS04070 and SINT_RS11230 and SINT_RS04010 and SINT_RS11720 and SINT_RS12865 and SINT_RS04030 and SINT_RS03980 and SINT_RS04035 and SINT_RS08140 and SINT_RS04020 and SINT_RS03990 and SINT_RS03985 and SINT_RS01080 and SINT_RS04110 and SINT_RS06420 and unknown gene and SINT_RS03895 and SINT_RS12740 and SINT_RS02425 and unknown gene and (SINT_RS04050 or SINT_RS03145) and SINT_RS10485 and (SINT_RS05235 or SINT_RS13970) and SINT_RS04975 and SINT_RS05465 and SINT_RS12950 and SINT_RS10860 and SINT_RS04060 and SINT_RS10490 and SINT_RS03880 and SINT_RS10455 and SINT_RS12060 and SINT_RS04065 and SINT_RS04045 and SINT_RS00635 and SINT_RS04000 and SINT_RS04055 and SINT_RS00010 and unknown gene and SINT_RS08190 and SINT_RS03770.
- => RNA transcription in the cytosol. RNA transcription, encoded by unknown gene and SINT_RS12995 and SINT_RS01440 and SINT_RS02410 and SINT_RS10470 and SINT_RS04115 and SINT_RS08260 and SINT_RS06415 and SINT_RS09630 and SINT_RS10465 and SINT_RS03885 and unknown gene and SINT_RS01445.
Boundary reactions, cytosol, leaves the system: 4-Hydroxy-benzyl alcohol; 5-deoxyribose; Hydroquinone; Biotin; L-homocysteine; teichuronic acid (GlcA + GalNac, 45 repeating unit).
Boundary reactions, cytosol, both ways: 4,5-dihydroxy-2,3-pentanedione; Produced biomass; Peptidoglycan polymer (n-1 subunits).
Boundary reactions, extracellular space, both ways: 1,2-Diacyl-sn-glycerol (dioctadecanoyl, n-C18:0); meso-2,6-Diaminoheptanedioate; 5-Aminosalicylic Acid (Mesalamine); 7-Aminoclonazepam; chenodeoxycholate; Acetate; N-Acetyl-5-Aminosalicylic Acid; N-acetyl-D-glucosamine; N-Acetylisoniazid; Adenosine; D-alanine; L-alanine; L-alanyl-L-aspartate; L-alanyl-L-glutamine; L-alanyl-L-glutamate; L-alanylglycine; L-alanyl-L-histidine; L-alanyl-L-leucine; L-alanyl-L-threonine; Allantoin; 7-Amino Nitrozepam; L-arabinose; Arbutin; L-arginine; Arsenobetaine; L-asparagine; arsenite; arsenate; Biotin; benzoate; Benzamide; calcium(2+); Cadmium; L-cysteinylglycine; Chloramphenicol; Choline; Cholate; Citrate; Chloride; Carbon dioxide; Co2+; crotonobetaine; Cu2+; Cytidine; Clonazepam; 2-deoxyadenosine; Deoxycytidine; Gemcitabine; 2,2-Difluorodeoxyuridine; glycochenodeoxycholate; Deoxyguanosine; Deoxyinosine; 2-deoxy-D-ribose; Deoxyuridine; Fe2+; Fe3+; Ferrichrome; Formate; D-Fructose; L-Fucose 1-phosphate; D-Glucose 6-phosphate; D-Galactose; galactitol; D-Glucosamine; gamma-butyrobetaine; glycocholate; D-glucose; D-gluconate; L-glutamate; Glycine; Glycyl-L-asparagine; Glycyl-L-aspartate; glycine betaine; Glycerol; Glycerol 3-phosphate; Gly-Cys; Glycyl-L-glutamine; Glycyl-L-glutamate; Glycylleucine; Glycyl-L-methionine; Glycylphenylalanine; Glycylproline; Glycyl-L-tyrosine; proton; Water; Hg2+; L-histidine; L-isoleucine; myo-inositol; Inosine; Isoniazid; potassium; D-lactate; L-lactate; Lactulose; Lactose; L-leucine; L-lysine; Maltose; Maltohexaose; maltotriose; D-Mannose; D-Mannose 6-phosphate; Melibiose; D-Methionine; L-methionine; L-methionyl-L-alanine; L-methionine-R-sulfoxide; L-Methionine Sulfoxide; magnesium; Mn2+; D-Mannitol; Sodium; Nitrosochloramphenicol; Ammonium; nickel; NMN; Nitrite; Nitrate; Nitrazepam, Benzalin, Neozepam; O2; Ornithine; oxalate(2-); Lead; L-phenylalanine; Protoheme; hydrogenphosphate; Diphosphate; L-proline; Putrescine; R406; R788 (Fostamatinib); D-ribose; Riboflavin; Salicin; D-glucitol; L-serine; Siroheme; sulfate; Spermidine; Succinate; Sucrose; Taurine; taurocholate; taurochenodeoxycholate; Thiamin; Thymidine; Trehalose; L-tyrosine; uracil.
Boundary reactions, extracellular space, both ways: Urea; Uridine; L-valine; Xanthine; Zinc.

Genes: SINT_RS08255, SINT_RS10215, SINT_RS12635, SINT_RS02260, SINT_RS01140, SINT_RS09625, SINT_RS03055, SINT_RS12025, SINT_RS12030, SINT_RS03800, SINT_RS02340, SINT_RS10890, SINT_RS03050, SINT_RS12720, SINT_RS06430, SINT_RS08690, SINT_RS14105, SINT_RS08695, SINT_RS06425, SINT_RS10210, SINT_RS06495, SINT_RS11840, SINT_RS05290, SINT_RS04080, SINT_RS10545, SINT_RS04040, SINT_RS04025, SINT_RS12875, SINT_RS10535, SINT_RS12055, SINT_RS12365, SINT_RS05475, SINT_RS08415, SINT_RS15695, SINT_RS03150, SINT_RS10660, SINT_RS04100, SINT_RS12050, SINT_RS12820, SINT_RS04105, SINT_RS04005, SINT_RS04145, SINT_RS04150, SINT_RS04075, SINT_RS12435, SINT_RS12745, SINT_RS12525, SINT_RS12725, SINT_RS05460, SINT_RS10965, SINT_RS06825, SINT_RS12335, SINT_RS12945, SINT_RS03475, SINT_RS10450, SINT_RS04120, SINT_RS10480, SINT_RS12390, SINT_RS03995, SINT_RS04015, SINT_RS01130, SINT_RS04070, SINT_RS11230, SINT_RS04010, SINT_RS11720, SINT_RS12865, SINT_RS04030, SINT_RS03980, SINT_RS04035, SINT_RS08140, SINT_RS04020, SINT_RS03990, SINT_RS03985, SINT_RS01080, SINT_RS04110, SINT_RS06420, SINT_RS03895, SINT_RS12740, SINT_RS02425, SINT_RS04050, SINT_RS03145, SINT_RS10485, SINT_RS05235, SINT_RS13970, SINT_RS04975, SINT_RS05465, SINT_RS12950, SINT_RS10860, SINT_RS04060, SINT_RS10490, SINT_RS03880, SINT_RS10455, SINT_RS12060, SINT_RS04065, SINT_RS04045, SINT_RS00635, SINT_RS04000, SINT_RS04055, SINT_RS00010, SINT_RS08190, SINT_RS03770, SINT_RS12995, SINT_RS01440, SINT_RS02410, SINT_RS10470, SINT_RS04115, SINT_RS08260, SINT_RS06415, SINT_RS09630, SINT_RS10465, SINT_RS03885, SINT_RS01445